Exchange and demand reactions in Lentilactobacillus kisonensis DSM 19906 = JCM 15041
Subsystem of Lactobacillus kisonensis DSM 19906 = JCM 15041 (Tjmoutinho/Lactobacillus), a genome-scale metabolic model of Lentilactobacillus kisonensis DSM 19906 = JCM 15041. It holds 98 reactions.

Boundary reactions, extracellular, both ways: H+; L-methionine R-oxide; Pb; Glycine; L-alanylglycine; ala-L-Thr-L; ala-L-glu-L; Salicin; Cd2+; GLUM; D-Fructose; Glycerol-3-phosphate; H2O; L-Glutamate; Na+; Cu2+; L-Arabinose; D-Mannitol; Cys-Gly; GLCN; NH3; L-Arginine; Ornithine; Ni2+; Maltose; Glycerol; Gly-Met; Phosphate; L-Methionine; Zn2+; ala-L-asp-L; D-Glucose; Sucrose; Dulcose; Gly-Phe; D-Serine; L-Serine; Xylose; D-Methionine; N-Acetyl-D-glucosamine; Butyro-betaine; Gly-Cys; Ursin; XAN; Gly-Gln; Allantoin; Riboflavin; Sorbitol; D-Alanine; Galactose; Cytosine; Mg; D-Mannose; Thiamin; L-Lysine; BET; Gly-Tyr; fe3; Mn2+; Co2+; ARSENOBETAINE; L-Methionine S-oxide; Hg2+; Ala-Leu; gly-asp-L; TRHL; HYXN; crotonobetaine; gly-pro-L; Gly-Leu; BIOT; O2; gly-glu-L; Ala-Gln; Uracil; L-Glutamine; met-L-ala-L; gly-asn-L; K+; LACT; Ala-His; CELB; CO2; L-Valine; L-Tryptophan; PAN; Spermidine; Menaquinone 7; Ca2+; Cl-; Folate; dGTP; Heme; ocdca; Nicotinamide ribonucleotide; Sulfate; L-Isoleucine.

Boundary reactions, cytosol, both ways: Biomass.